Organism: Chlamydomonas reinhardtii
Source: MapMan bin assignment (MapMan 3, JGI v5.5)

Genes assigned to this bin (1):
- CHLRE_02g091050v5 (uncharacterized protein)

MapMan bin: tetrapyrrole synthesis > ALA dehydratase
Identifier: 19.4
Parent bin: tetrapyrrole synthesis
